Organism: Novosphingopyxis iocasae PB63, genome GCF_014334095.1 (Alphaproteobacteria); 5 of 13 orthologous groups of one pathway present.

- PanB, Ketopantoate hydroxymethyltransferase (COG0413; EC 2.1.2.11): H7X45_RS05790 (WP_187336566.1, 289 aa)
  (6R)-5,10-methylene-5,6,7,8-tetrahydrofolate + 3-methyl-2-oxobutanoate + H2O = 2-dehydropantoate + (6S)-5,6,7,8-tetrahydrofolate
- PanC, Pantothenate synthetase (pantoate--beta-alanine ligase, AMP-forming) (COG0414; EC 6.3.2.1): H7X45_RS11500 (WP_187335002.1, 280 aa)
  (R)-pantoate + beta-alanine + ATP = (R)-pantothenate + AMP + diphosphate + H(+)
- CoaBC, Phosphopantothenoylcysteine synthetase (COG0452; EC 4.1.1.36;EC 6.3.2.5): H7X45_RS07595 (WP_187336886.1, 426 aa)
  N-[(R)-4-phosphopantothenoyl]-L-cysteine + H(+) = (R)-4'-phosphopantetheine + CO2; (R)-4'-phosphopantothenate + L-cysteine + CTP = N-[(R)-4-phosphopantothenoyl]-L-cysteine + CMP + diphosphate + H(+)
- CoaD, Phosphopantetheine adenylyltransferase (COG0669; EC 2.7.7.3): H7X45_RS05765 (WP_187336562.1, 165 aa)
  (R)-4'-phosphopantetheine + ATP + H(+) = 3'-dephospho-CoA + diphosphate
- CoaE, Dephospho-CoA kinase (COG0237; EC 2.7.1.24): H7X45_RS11355 (WP_187334975.1, 204 aa)
  3'-dephospho-CoA + ATP = ADP + CoA + H(+)
Not found in this genome: PanE (COG1893), PanD (COG0853), GadA (COG0076), aPPS (COG1701), CoaA (COG1072), PanK (COG5146), PoK (COG1829), CAB4 (COG1019)

Pathway or system: Pantothenate/CoA biosynthesis.
